L-methionine biosynthesis via salvage pathway in Saprospira grandis str. Lewin

Class: Amino-acid biosynthesis. Proteins placed by automatic annotation (unreviewed entries).

Sub-pathway: L-methionine from S-methyl-5-thio-alpha-D-ribose 1-phosphate
Step 1 of 6: S-methyl-5-thioribose-1-phosphate isomerase (EC 5.3.1.23). Genes: mtnA (SGRA_2506, H6L5L8)
  5-(methylsulfanyl)-alpha-D-ribose 1-phosphate = 5-(methylsulfanyl)-D-ribulose 1-phosphate [RHEA:19989]
Step 2 of 6: methylthioribulose 1-phosphate dehydratase (EC 4.2.1.109). Genes: mtnB (SGRA_2024, H6L2B7)
  5-(methylsulfanyl)-D-ribulose 1-phosphate = 5-methylsulfanyl-2,3-dioxopentyl phosphate + H2O [RHEA:15549]
Step 3 of 6: acireductone synthase (EC 3.1.3.77). Genes: mtnC (SGRA_2507, H6L5L9)
  5-methylsulfanyl-2,3-dioxopentyl phosphate + H2O = 1,2-dihydroxy-5-(methylsulfanyl)pent-1-en-3-one + phosphate [RHEA:21700]
Step 5 of 6: acireductone dioxygenase (Fe(2+)-requiring) (EC 1.13.11.54); acireductone dioxygenase (Ni(2+)-requiring) (EC 1.13.11.53). Genes: mtnD (SGRA_3041, H6KZJ3)
  1,2-dihydroxy-5-(methylsulfanyl)pent-1-en-3-one + O2 = 4-methylsulfanyl-2-oxobutanoate + formate + 2 H(+) [RHEA:24504]
  1,2-dihydroxy-5-(methylsulfanyl)pent-1-en-3-one + O2 = 3-(methylsulfanyl)propanoate + CO + formate + 2 H(+) [RHEA:14161]
